# Cell cycle - yeast - Schizosaccharomyces pombe (fission yeast)
KEGG pathway spo04111
Organism: Schizosaccharomyces pombe (fission yeast) (Eukaryotes > Fungi > Ascomycetes > Schizosaccharomycetes)
Derived from the reference map by orthology, which does not show that the pathway is active here.
Class: Cellular Processes > Cell growth and death

Mitotic cell cycle progression is accomplished through a reproducible sequence of events, DNA replication (S phase) and mitosis (M phase) separated temporally by gaps (G1 and G2 phases). G1, S, and G2 phases are collectively known as interphase. In yeast Cdc28 is the catalytic subunit of the cyclin-dependent kinase (CDK). At G1 phase Cdc28 associates with G1-cyclins Cln1 to Cln3, while B-type cyclins Clb1 to Clb6 regulate Cdc28 during S, G2, and M phases. Cln3/Cdc28 activity is required for cells to pass through 'start', the commitment point in G1. When Cln3/Cdc28 accumulates more than a certain threshold, SBF (Swi4/Swi6) and MBF (Mbp1/Swi6) are activated, promoting transcription of Cln1, Cln2, and other genes required for S-phase progression. Cln1 and Cln2 interacting with Cdc28 promote activation of B-type cyclin associated CDK, which drives DNA replication and entry into mitosis. Specifically, Cdc28 association with Clb2 and Clb1 promotes entry into mitosis. Cells suffering from DNA damage, spindle misorientation, or spindle assembly defect do not undergo the metaphase-anaphase transition for chromosome segregation and fail to exit from mitosis. The spindle assembly checkpoint activates Mad2, which in turn prevents chromosome segregation by inhibiting degradation of the securin Pds1. Moreover, Pds1 is phosphorylated and stabilized in response to DNA damage in a Chk1-dependent manner. The spindle checkpoint is also involved in the Cdc14 release from the nucleolus. Cdc14 dephosphorylates Swi5, Sic1, and Cdh1, leading to inhibition of Cdc28 and degradation of cyclin required for mitotic exit.

Interactions and regulation (reference wiring, genes placed by orthology)
- Key: -> activation, -| inhibition, => induced expression, =| repressed expression, --- binding, -+- dissociation, ..> indirect effect, -/- lost interaction, ... state change.
- mph1 -> mad1 (phosphorylation)
- mad1 -+- the complex of mad2 + slp1
- the complex of mad2 + slp1 -> the complex of mad2 + slp1 + mad3 + bub3
- the complex of mad2 + slp1 + mad3 + bub3 -| the complex of cut4 group (cut4, apc2, nuc2, cut20, apc5, cut9, cut23, apc10, apc11) + slp1
- the complex of cut4 group + slp1 -| srw1/mfr1 (ubiquitination)
- rad1 --- rad17
- the complex of skp1/cul1/rbx1 + pop2/pop1 -| cdc18 (ubiquitination)
- cdc18 --- orc1 group (orc1, orc2, orc3, orc4, orc5, orc6)
- orc1 group --- mcm5 group (mcm5, mcm7, mcm4, mcm2, mcm3, mcm6)
- the complex of bub1 + bub3 -> slp1 (phosphorylation)
- the complex of mad3 + bub3 -> the complex of mad2 + slp1 + mad3 + bub3
- mrc1 -> cds1
- cdc2 -> cdc10 (phosphorylation)
- cdc2 ..> pef1
- cdc2 -> cdc10 (phosphorylation)
- cdc2 -> cdc18 (phosphorylation)
- cdc25 -> cdc2 (dephosphorylation)
- suc1 --- cdc2
- cut1 -| the complex of psm3 + psm1 + rad21 + psc3
- plo1 -| cdc16 (phosphorylation)
- cdc16 -| spg1
- cdc45 --- mcm5 group
- the complex of dfp1 + spo4/hsk1 -> mcm5 group (phosphorylation)
- cdr1 -| wee1 (phosphorylation)
- wee1 -| the complex of cdc2 + cig2/cdc13 (phosphorylation)
- pom1 -| cdr2 (phosphorylation)
- cdr2 ..> wee1
- the complex of skp1/cul1/rbx1 + pof1 -| wee1 (ubiquitination)
- skb1 -| wee1 (phosphorylation)
- the complex of cut4 group + srw1/mfr1 -| plo1; cig2/cdc13 (ubiquitination)
- plo1 -| wee1 (phosphorylation)
- the complex of mug27 + mob1 -> clp1 (phosphorylation)
- clp1 -> srw1/mfr1 (dephosphorylation)

Genes
- cdc2 (2539869): cyclin-dependent protein kinase Cdk1/Cdc2 [K04563; EC 2.7.11.22]
- cdc10 (2540234): MBF transcription factor complex subunit Cdc10 [K06648]
- cdc18 (2540013): MCM loader [K02213]
- orc1 (2540470): origin recognition complex subunit Orc1 [K02603]
- orc2 (2541159): origin recognition complex subunit Orc2 [K02604]
- orc3 (2543248): putative origin recognition complex subunit Orp3 [K02605]
- orc4 (2541298): origin recognition complex subunit Orc4 [K02606]
- orc5 (2541107): origin recognition complex subunit Orc5 [K02607]
- orc6 (2540438): origin recognition complex subunit Orc6 [K02608]
- mcm2 (2540620): MCM complex subunit Mcm2 [K02540; EC 5.6.2.3]
- mcm3 (2538838): MCM complex subunit Mcm3 [K02541; EC 5.6.2.3]
- mcm4 (2539164): MCM complex subunit Mcm4/Cdc21 [K02212; EC 5.6.2.3]
- mcm5 (2542477): MCM complex subunit Mcm5 [K02209; EC 5.6.2.3]
- mcm6 (2540784): MCM complex subunit Mcm6 [K02542; EC 5.6.2.3]
- mcm7 (2540630): MCM complex subunit Mcm7 [K02210; EC 5.6.2.3]
- spo4 (2540745): serine/threonine protein kinase Spo4 [K02214; EC 2.7.11.1]
- hsk1 (2541165): Dbf4(Dfp1)-dependent protein kinase Hsk1 [K02214; EC 2.7.11.1]
- dfp1 (2539399): Hsk1-Dfp1 kinase complex regulatory subunit Dfp1 [K02309]
- cdc45 (2542266): DNA replication pre-initiation complex subunit Cdc45 [K06628]
- spk1 (2542474): MAP kinase Spk1 [K04371; EC 2.7.11.24]
- cut4 (2539639): anaphase-promoting complex subunit Apc1 [K03348]
- apc2 (3361204): anaphase-promoting complex cullin family subunit Apc2 [K03349]
- nuc2 (2542438): anaphase-promoting complex subunit Apc3 [K03350]
- cut20 (2542615): anaphase-promoting complex subunit Apc4 [K03351]
- apc5 (2543355): anaphase-promoting complex subunit Apc5 [K03352]
- cut9 (2541592): anaphase-promoting complex subunit Cut9 [K03353]
- cut23 (2542880): anaphase-promoting complex subunit Apc8 [K03355]
- apc10 (2540307): anaphase-promoting complex subunit Apc10 [K03357]
- apc11 (2543187): anaphase-promoting complex subunit Apc11 [K03358]
- slp1 (2543222): WD repeat-containing protein [K03363]
- skp1 (2540917): SCF ubiquitin ligase complex subunit Skp1 [K03094]
- cul1 (2542393): cullin 1 [K03347]
- rbx1 (2541897): RING-box protein 1 [K03868; EC 2.3.2.32]
- pof2 (2540355): F-box protein Pof2 [K03360]
- pop2 (2543514): F-box/WD repeat protein Pop2 [K03361]
- pop1 (2540511): cullin 1 adaptor protein Pop1 [K03361]
- pef1 (2539366): Pho85/PhoA-like cyclin-dependent kinase Pef1 [K06655; EC 2.7.11.22]
- mph1 (2540060): dual-specificity protein kinase Mph1 [K08866; EC 2.7.12.1]
- mad1 (2540320): mitotic spindle checkpoint protein Mad1 [K06679]
- mad2 (2540589): spindle checkpoint protein Mad2 [K02537]
- mad3 (2539219): mitotic spindle checkpoint protein Mad3 [K06680]
- bub1 (2538736): serine/threonine protein kinase Bub1 [K02178; EC 2.7.11.1]
- bub3 (2541856): mitotic spindle checkpoint protein Bub3 [K02180]
- dam1 (2542489): DASH complex subunit Dam1 [K02307]
- chk1 (2539087): protein kinase Chk1 [K02216; EC 2.7.11.1]
- cut1 (2539442): separase/separin [K02365; EC 3.4.22.49]
- pab1 (2541519): protein phosphatase regulatory subunit Pab1 [K04354]
- ppa1 (2542052): minor serine/threonine protein phosphatase Ppa1 [K04382; EC 3.1.3.16]
- ppa2 (2540072): serine/threonine protein phosphatase Ppa2 [K04382; EC 3.1.3.16]
- paa1 (2543042): protein phosphatase regulatory subunit Paa1 [K03456]
- plo1 (2541957): Polo kinase Plo1 [K06660; EC 2.7.11.21]
- cdc16 (2542162): two-component GAP Cdc16 [K02179]
- spg1 (2542761): GTPase Spg1 [K06682]
- mug27 (2539482): protein kinase Mug27/Slk1 [K06684; EC 2.7.11.-]
- mob1 (2540845): Sid2-Mob1 kinase complex regulatory subunit Mob1 [K06685]
- clp1 (2542358): Cdc14 family protein phosphatase Clp1 [K06639; EC 3.1.3.16, 3.1.3.48]
- srw1 (2542824): CDK inhibitor Srw1 [K03364]
- mfr1 (2540043): Fzy-like protein Mfr1 [K03364]
- cig2 (2543481): G1/S-specific B-type cyclin Cig2 [K23469]
- cdc13 (2540880): G2/M B-type cyclin Cdc13 [K23469]
- cdc25 (2542632): M phase inducer phosphatase Cdc25 [K02555; EC 3.1.3.48]
- suc1 (2540027): cyclin-dependent protein kinase regulatory subunit Suc1 [K02219]
- wee1 (2539123): protein kinase Wee1 [K03114; EC 2.7.11.1]
- pof1 (2542914): F-box/WD repeat-containing protein Pof1 [K10259]
- pom1 (2541889): DYRK family protein kinase Pom1 [K18669; EC 2.7.12.1]
- cdr2 (2541590): serine/threonine protein kinase Cdr2 [K18679; EC 2.7.11.1]
- cdr1 (2543666): NIM1 family serine/threonine protein kinase Cdr1/Nim1 [K18680; EC 2.7.11.1]
- skb1 (2540099): protein arginine N-methyltransferase Skb1 [K02516; EC 2.1.1.320]
- rad1 (2542558): checkpoint clamp complex protein Rad1 [K02830; EC 3.1.11.2]
- rad17 (2541643): RFC-like checkpoint protein Rad17 [K06662]
- mrc1 (2543240): protein mrc1 [K11272]
- cds1 (2538959): replication checkpoint kinase cds1 [K02831; EC 2.7.11.-]
- sak1 (2543421): transcriptional repressor Sak1 [K09173]
- ssn6 (2540656): transcriptional corepressor Ssn6 [K06665]
- tup11 (2542299): transcriptional corepressor Tup11 [K06666]
- tup12 (2543402): transcriptional corepressor Tup12 [K06666]
- psm1 (2540557): mitotic cohesin complex subunit Psm1 [K06636]
- psm3 (2543010): mitotic cohesin complex subunit Psm3 [K06669]
- rad21 (2539447): mitotic cohesin complex non-SMC subunit Rad21 [K06670]
- psc3 (2542387): mitotic cohesin complex non-SMC subunit Psc3 [K06671]
- mis4 (2542657): adherin Mis4 [K06672]
- cut14 (2541319): condensin complex subunit Cut14 [K06674]
- cut3 (2539817): condensin complex subunit Cut3 [K06675]
- cnd2 (2538744): condensin complex non-SMC subunit Cnd2 [K06676]
- cnd1 (2541201): condensin complex non-SMC subunit Cnd1 [K06677]
- cnd3 (2539121): condensin complex non-SMC subunit Cnd3 [K06678]
